Vitamin B6 metabolism in Lachancea thermotolerans
Subsystem of ecModel_batch_curated (Yeast-Species-GEMs, ec_Lachancea_thermotolerans_GEM), a genome-scale metabolic model of Lachancea thermotolerans. It holds 9 reactions and 4 genes.

1. 4-hydroxy-L-threonine synthase (r_0069), EC 4.2.3.1
   4-(phosphonooxy)-L-threonine + H2O -> 4-hydroxy-L-threonine + phosphate  (cytoplasm)
   Genes: THR4 [C5DBY5_LACTC]

2. pyridoxamine 5'-phosphate oxidase (r_0954), EC 1.4.3.5
   H2O + oxygen + pyridoxamine 5'-phosphate -> ammonium + hydrogen peroxide + pyridoxal 5'-phosphate  (cytoplasm)
   Genes: PDX3 [C5DED3_LACTC]

3. pyridoxine 5'-phosphate oxidase (reversible) (r_0955_REV), EC 1.4.3.5
   hydrogen peroxide + pyridoxal 5'-phosphate -> oxygen + pyridoxine 5'-phosphate  (cytoplasm)
   Genes: PDX3 [C5DED3_LACTC]

4. pyridoxine 5'-phosphate oxidase (r_0955), EC 1.4.3.5
   oxygen + pyridoxine 5'-phosphate -> hydrogen peroxide + pyridoxal 5'-phosphate  (cytoplasm)
   Genes: PDX3 [C5DED3_LACTC]

5. pyridoxine oxidase (r_0956), EC 1.4.3.5
   oxygen + pyridoxine -> hydrogen peroxide + pyridoxal  (cytoplasm)
   Genes: PDX3 [C5DED3_LACTC]

6. pyridoxal oxidase (r_0953), EC 1.4.3.5
   ammonium + 2 H2O + 0.5 oxygen + pyridoxal -> 2 hydrogen peroxide + pyridoxamine  (cytoplasm)
   Genes: PDX3 [C5DED3_LACTC]

7. threonine synthase (r_1041), EC 4.2.3.1
   H2O + O-phospho-L-homoserine -> L-threonine + phosphate  (cytoplasm)
   Genes: THR4 [C5DBY5_LACTC]

8. pyridoxine kinase (r_2029), EC 2.7.1.35
   ATP + pyridoxine -> ADP + H+ + pyridoxine 5'-phosphate  (cytoplasm)
   Genes: BUD16 [C5E3L6_LACTC]

9. phosphoserine transaminase (No1) (r_0918No1)
   3-phospho-hydroxypyruvate + L-glutamate + 0.00011156 prot_C5DN86 -> 2-oxoglutarate + 3-phospho-serine  (cytoplasm)
   Genes: SER1 [C5DN86_LACTC]